IMP biosynthesis via de novo pathway in Aspergillus piperis CBS 112811

Class: Purine metabolism. Proteins placed by automatic annotation (unreviewed entries).

Sub-pathway: 5-amino-1-(5-phospho-D-ribosyl)imidazole from N(2)-formyl-N(1)-(5-phospho-D-ribosyl)glycinamide
Step 1 of 2: phosphoribosylformylglycinamidine synthase (EC 6.3.5.3). Genes: BO85DRAFT_447150 (A0A8G1VPA3)
  N(2)-formyl-N(1)-(5-phospho-beta-D-ribosyl)glycinamide + L-glutamine + ATP + H2O = 2-formamido-N(1)-(5-O-phospho-beta-D-ribosyl)acetamidine + L-glutamate + ADP + phosphate + H(+) [RHEA:17129]
Step 2 of 2: phosphoribosylformylglycinamidine cyclo-ligase (EC 6.3.3.1); phosphoribosylamine--glycine ligase (EC 6.3.4.13). Genes: BO85DRAFT_396356 (A0A8G1VMJ2)
  2-formamido-N(1)-(5-O-phospho-beta-D-ribosyl)acetamidine + ATP = 5-amino-1-(5-phospho-beta-D-ribosyl)imidazole + ADP + phosphate + H(+) [RHEA:23032]
  5-phospho-beta-D-ribosylamine + glycine + ATP = N(1)-(5-phospho-beta-D-ribosyl)glycinamide + ADP + phosphate + H(+) [RHEA:17453]

Sub-pathway: 5-amino-1-(5-phospho-D-ribosyl)imidazole-4-carboxylate from 5-amino-1-(5-phospho-D-ribosyl)imidazole (carboxylase route)
Step 1 of 1: phosphoribosylaminoimidazole carboxylase (EC 4.1.1.21). Genes: BO85DRAFT_445343 (A0A8G1RB46)
  5-amino-1-(5-phospho-D-ribosyl)imidazole-4-carboxylate + H(+) = 5-amino-1-(5-phospho-beta-D-ribosyl)imidazole + CO2 [RHEA:10792]

Sub-pathway: 5-amino-1-(5-phospho-D-ribosyl)imidazole-4-carboxamide from 5-amino-1-(5-phospho-D-ribosyl)imidazole-4-carboxylate
Step 2 of 2: adenylosuccinate lyase (EC 4.3.2.2). Genes: BO85DRAFT_518623 (A0A8G1R5W5)
  (2S)-2-[5-amino-1-(5-phospho-beta-D-ribosyl)imidazole-4-carboxamido]succinate = 5-amino-1-(5-phospho-beta-D-ribosyl)imidazole-4-carboxamide + fumarate [RHEA:23920]
  N(6)-(1,2-dicarboxyethyl)-AMP = fumarate + AMP [RHEA:16853]

Sub-pathway: IMP from 5-formamido-1-(5-phospho-D-ribosyl)imidazole-4-carboxamide
Step 1 of 1: IMP cyclohydrolase (EC 3.5.4.10); phosphoribosylaminoimidazolecarboxamide formyltransferase (EC 2.1.2.3). Genes: BO85DRAFT_449742 (A0A8G1VNS5)
  IMP + H2O = 5-formamido-1-(5-phospho-D-ribosyl)imidazole-4-carboxamide [RHEA:18445]
  (6R)-10-formyltetrahydrofolate + 5-amino-1-(5-phospho-beta-D-ribosyl)imidazole-4-carboxamide = 5-formamido-1-(5-phospho-D-ribosyl)imidazole-4-carboxamide + (6S)-5,6,7,8-tetrahydrofolate [RHEA:22192]

Not placed at a step:
Other members. Genes: BO85DRAFT_420759 (A0A8G1R2Q3), BO85DRAFT_359935 (A0A8G1VUZ0)
